Oxylipin biosynthesis in Abrus precatorius

Class: Lipid metabolism. Proteins placed by automatic annotation (unreviewed entries).

Other members. Genes: LOC113849063 (A0A8B8JSM8), LOC113849062 (A0A8B8JT14), LOC113850555 (A0A8B8JZJ1), LOC113850556 (A0A8B8JZP4), LOC113850668 (A0A8B8JZU2), LOC113850558 (A0A8B8JZX1), LOC113852072 (A0A8B8K327), LOC113851622 (A0A8B8K4G0), LOC113854097 (A0A8B8KC40), LOC113854776 (A0A8B8KDD2), LOC113856262 (A0A8B8KJ50), LOC113857120 (A0A8B8KMY4), LOC113857676 (A0A8B8KP26), LOC113858069 (A0A8B8KR25), LOC113863670 (A0A8B8L9W5), LOC113863959 (A0A8B8LBG0), LOC113864504 (A0A8B8LD02), LOC113864832 (A0A8B8LEY6), LOC113873685 (A0A8B8MG91), LOC113873505 (A0A8B8MJM8)
